Pentose phosphate pathway in Microbulbifer agarilyticus

Class: Carbohydrate degradation. Proteins placed by automatic annotation (unreviewed entries).

Sub-pathway: D-ribose 5-phosphate from D-ribulose 5-phosphate (non-oxidative stage)
Step 1 of 1: ribose-5-phosphate isomerase (EC 5.3.1.6). Genes: rpiA (Mag101_02340, A0A1Q2M1N4)
  aldehydo-D-ribose 5-phosphate = D-ribulose 5-phosphate [RHEA:14657]

Sub-pathway: D-glyceraldehyde 3-phosphate and beta-D-fructose 6-phosphate from D-ribose 5-phosphate and D-xylulose 5-phosphate (non-oxidative stage)
Step 2 of 3: transaldolase (EC 2.2.1.2). Genes: tal (Mag101_00805, A0A1Q2M1E4), tal (Mag101_04185, A0A1Q2M2I3)
  D-sedoheptulose 7-phosphate + D-glyceraldehyde 3-phosphate = D-erythrose 4-phosphate + beta-D-fructose 6-phosphate [RHEA:17053]

Sub-pathway: D-ribulose 5-phosphate from D-glucose 6-phosphate (oxidative stage)
Step 1 of 3: glucose-6-phosphate dehydrogenase (NADP(+)) (EC 1.1.1.49); glucose-6-phosphate dehydrogenase [NAD(P)(+)] (EC 1.1.1.363). Genes: zwf (Mag101_04465, A0A1Q2M2T8)
  D-glucose 6-phosphate + NADP(+) = 6-phospho-D-glucono-1,5-lactone + NADPH + H(+) [RHEA:15841]
Step 2 of 3: 6-phosphogluconolactonase (EC 3.1.1.31). Genes: pgl (Mag101_04470, A0A1Q2M405)
  6-phospho-D-glucono-1,5-lactone + H2O = 6-phospho-D-gluconate + H(+) [RHEA:12556]
Step 3 of 3: phosphogluconate dehydrogenase (NADP(+)-dependent, decarboxylating) (EC 1.1.1.44). Genes: Mag101_10430 (A0A1Q2M5Q4)
  6-phospho-D-gluconate + NADP(+) = D-ribulose 5-phosphate + CO2 + NADPH [RHEA:10116]
